# Cell cycle organisation > DNA replication > elongation > DNA polymerase alpha complex > primase component POLA3

Organism: Sorghum bicolor
Source: MapMan bin assignment (PLAZA 5.0)

Genes assigned to this bin (1):
- LOC8070825 (probable DNA primase large subunit)

Identifier: 13.2.3.1.3
Parent bin: Cell cycle organisation > DNA replication > elongation > DNA polymerase alpha complex
